One subsystem of EMBL GEMs bacterium endosymbiont of Mortierella elongata FMR23 6, a genome-scale metabolic model of bacterium endosymbiont of Mortierella elongata FMR23 6: 24 reactions and 18 genes.
The model file names no subsystems; reactions are grouped by the subsystem or pathway that their identifiers have in BiGG, VMH, KEGG or MetaCyc, so a group may be only a fragment of its pathway.

- N2-Acetyl-L-ornithine + H2O → Acetate + Ornithine in the cytosol. Acetylornithine deacetylase (EC 3.5.1.16), no gene assigned.
- Carbamoyl phosphate + Ornithine ⇌ L-Citrulline + H+ + Phosphate in the cytosol. Ornithine carbamoyltransferase (EC 2.1.3.3), encoded by WP_045364266.1.
- L-Aspartate + ATP + L-Citrulline → AMP + N(omega)-(L-Arginino)succinate + H+ + Diphosphate in the cytosol. Argininosuccinate synthase (EC 6.3.4.5), encoded by WP_045364263.1.
- N(omega)-(L-Arginino)succinate ⇌ L-Arginine + Fumarate in the cytosol. Argininosuccinate lyase (EC 4.3.2.1), encoded by WP_045362200.1.
- L-Arginine + H+ → Agmatine + CO2 in the cytosol. Arginine decarboxylase (EC 4.1.1.19), encoded by WP_045362198.1.
- Agmatine + H2O → Putrescine + Urea in the cytosol. Agmatinase (EC 3.5.3.11), no gene assigned.
- 2-Oxoglutarate + Ornithine → L-Glutamate + L-Glutamate 5-semialdehyde in the cytosol. Ornithine transaminase (EC 2.6.1.13), encoded by WP_045363286.1.
- L-Glutamate 5-semialdehyde → 1-Pyrroline-5-carboxylate + H+ + H2O in the cytosol. L-glutamate 5-semialdehyde dehydratase (spontaneous), spontaneous (no gene).
- 1-Pyrroline-5-carboxylate + 2 H2O + NAD+ → L-Glutamate + H+ + NADH in the cytosol. 1-pyrroline-5-carboxylate dehydrogenase (EC 1.5.1.12), encoded by WP_052393888.1.
- Acetyl-CoA + L-Glutamate → N-Acetyl-L-glutamate + CoA + H+ in the cytosol. N-acetylglutamate synthase (EC 2.3.1.1), encoded by WP_026922095.1 or WP_081953591.1.
- N-Acetyl-L-glutamate + ATP → N-Acetyl-L-glutamyl 5-phosphate + ADP in the cytosol. Acetylglutamate kinase (EC 2.7.2.8), encoded by WP_045364058.1.
- N-Acetyl-L-glutamate 5-semialdehyde + NADP+ + Phosphate ⇌ N-Acetyl-L-glutamyl 5-phosphate + H+ + NADPH in the cytosol. N-acetyl-g-glutamyl-phosphate reductase (EC 1.2.1.38), encoded by WP_045363767.1.
- N2-Acetyl-L-ornithine + 2-Oxoglutarate ⇌ N-Acetyl-L-glutamate 5-semialdehyde + L-Glutamate in the cytosol. Acetylornithine transaminase (EC 2.6.1.11), encoded by WP_045363286.1.
- ATP + L-Glutamate → ADP + L-Glutamate 5-phosphate in the cytosol. Glutamate 5-kinase (EC 2.7.2.11), encoded by WP_045364727.1.
- L-Glutamate 5-phosphate + H+ + NADPH → L-Glutamate 5-semialdehyde + NADP+ + Phosphate in the cytosol. Glutamate-5-semialdehyde dehydrogenase (EC 1.2.1.41), encoded by WP_045364581.1.
- L-Glutamate + 2-keto-4-methylthiobutyrate → 2-Oxoglutarate + L-Methionine in the cytosol. 2-keto-4-methylthiobutyrate transamination (EC 2.6.1.5, 2.6.1.57), encoded by WP_045363157.1.
- 1-Pyrroline-5-carboxylate + 2 H+ + NADPH → NADP+ + L-Proline in the cytosol. Pyrroline-5-carboxylate reductase (EC 1.5.1.2), encoded by WP_045366074.1.
- FAD + L-Proline → 1-Pyrroline-5-carboxylate + FADH2 + H+ in the cytosol. Proline dehydrogenase (EC 1.5.99.8), encoded by WP_052393888.1.
- H2O + L-Prolinylglycine → Glycine + L-Proline in the cytosol. Aminopeptidase (pro-gly), encoded by WP_045361856.1 or WP_045362764.1.
- 2 ATP + L-Glutamine + H2O + Bicarbonate → 2 ADP + Carbamoyl phosphate + L-Glutamate + 2 H+ + Phosphate in the cytosol. Carbamoyl-phosphate synthase (glutamine-hydrolysing) (EC 6.3.5.5), encoded by WP_045364424.1 or WP_045364427.1 or (WP_045364424.1 and WP_045364427.1).
- 5-Methylthio-D-ribose + ATP → ADP + H+ + 5-Methylthio-5-deoxy-D-ribose 1-phosphate in the cytosol. 5-methylthioribose kinase (EC 2.7.1.100), no gene assigned.
- 5-Methylthio-5-deoxy-D-ribose 1-phosphate ⇌ 5-Methylthio-5-deoxy-D-ribulose 1-phosphate in the cytosol. 5-methylthioribose-1-phosphate isomerase (EC 5.3.1.23), no gene assigned.
- 5-Methylthio-5-deoxy-D-ribulose 1-phosphate → H2O + 2,3-diketo-5-methylthio-1-phosphopentane in the cytosol. 5-Methylthio-5-deoxy-D-ribulose 1-phosphate dehydratase (EC 4.2.1.109), no gene assigned.
- 3 H2O + 2,3-diketo-5-methylthio-1-phosphopentane → Formate + 6 H+ + Phosphate + 2-keto-4-methylthiobutyrate in the cytosol. 2 3 diketo 5 methylthio 1 phosphopentane degradation reaction, no gene assigned.

Subsystem: Arginine and proline metabolism